Phosphatidylinositol phosphate biosynthesis in Streptomyces nymphaeiformis

Class: Phospholipid metabolism. Proteins placed by automatic annotation (unreviewed entries).

Member. Genes: GGE06_006610 (A0A7W7U5V8)
  1,2-di-(9Z-octadecenoyl)-sn-glycero-3-cytidine-5'-diphosphate + 1D-myo-inositol 3-phosphate = 1,2-di-(9Z-octadecenoyl)-sn-glycero-3-phospho-(1D-myo-inositol-3-phosphate) + CMP + H(+) [RHEA:61216]
  a CDP-1,2-diacyl-sn-glycerol + 1D-myo-inositol 3-phosphate = a 1,2-diacyl-sn-glycero-3-phospho-(1D-myo-inositol-3-phosphate) + CMP + H(+) [RHEA:60504]
